Pathway: Peptidoglycan biosynthesis - Treponema denticola
KEGG pathway tde00550
Organism: Treponema denticola (Prokaryotes > Bacteria > Spirochaetota > Treponema)
Genes are placed on KEGG's reference pathway by orthology. The organism may not use every step.
Class: Metabolism > Glycan biosynthesis and metabolism

## Reactions
* UDP-N-acetyl-alpha-D-glucosamine => UDP-N-acetyl-3-(1-carboxyvinyl)-D-glucosamine. Phosphoenolpyruvate + UDP-N-acetyl-alpha-D-glucosamine <=> UDP-N-acetyl-3-(1-carboxyvinyl)-D-glucosamine + Orthophosphate (R00660, EC 2.5.1.7). Catalysed by UDP-N-acetylglucosamine 1-carboxyvinyltransferase: murA (TDE_0641).
* UDP-N-acetyl-3-(1-carboxyvinyl)-D-glucosamine => UDP-N-acetylmuramate. UDP-N-acetylmuramate + NAD+ <=> UDP-N-acetyl-3-(1-carboxyvinyl)-D-glucosamine + NADH + H+ (R03191, EC 1.3.1.98). Catalysed by UDP-N-acetylmuramate dehydrogenase: TDE_0093.
* UDP-N-acetylmuramate => UDP-N-acetylmuramoyl-L-alanine. ATP + UDP-N-acetylmuramate + L-Alanine <=> ADP + Orthophosphate + UDP-N-acetylmuramoyl-L-alanine (R03193, EC 6.3.2.8). Catalysed by UDP-N-acetylmuramate--alanine ligase: murC (TDE_1085).
* UDP-N-acetylmuramoyl-L-alanine => UDP-N-acetylmuramoyl-L-alanyl-D-glutamate. ATP + UDP-N-acetylmuramoyl-L-alanine + D-Glutamate <=> ADP + Orthophosphate + UDP-N-acetylmuramoyl-L-alanyl-D-glutamate (R02783, EC 6.3.2.9). Catalysed by UDP-N-acetylmuramoylalanine--D-glutamate ligase: murD (TDE_0370).
* UDP-N-acetylmuramoyl-L-alanyl-gamma-D-glutamyl-L-lysine + D-Alanyl-D-alanine => UDPMurNAc(oyl-L-Ala-D-gamma-Glu-L-Lys-D-Ala-D-Ala). ATP + UDP-N-acetylmuramoyl-L-alanyl-gamma-D-glutamyl-L-lysine + D-Alanyl-D-alanine <=> ADP + Orthophosphate + UDPMurNAc(oyl-L-Ala-D-gamma-Glu-L-Lys-D-Ala-D-Ala) (R04573, EC 6.3.2.10). Catalysed by UDP-N-acetylmuramoyl-tripeptide--D-alanyl-D-alanine ligase: murF (TDE_1200).
* UDPMurNAc(oyl-L-Ala-D-gamma-Glu-L-Lys-D-Ala-D-Ala) + di-trans,poly-cis-Undecaprenyl phosphate => MurAc(oyl-L-Ala-D-gamma-Glu-L-Lys-D-Ala-D-Ala)-diphospho-undecaprenol. UDPMurNAc(oyl-L-Ala-D-gamma-Glu-L-Lys-D-Ala-D-Ala) + di-trans,poly-cis-Undecaprenyl phosphate <=> UMP + MurAc(oyl-L-Ala-D-gamma-Glu-L-Lys-D-Ala-D-Ala)-diphospho-undecaprenol (R05629, EC 2.7.8.13). Catalysed by phospho-N-acetylmuramoyl-pentapeptide-transferase: mraY (TDE_2249).
* MurAc(oyl-L-Ala-D-gamma-Glu-L-Lys-D-Ala-D-Ala)-diphospho-undecaprenol => Undecaprenyl-diphospho-N-acetylmuramoyl-(N-acetylglucosamine)-L-alanyl-gamma-D-glutamyl-L-lysyl-D-alanyl-D-alanine. MurAc(oyl-L-Ala-D-gamma-Glu-L-Lys-D-Ala-D-Ala)-diphospho-undecaprenol + UDP-N-acetyl-alpha-D-glucosamine <=> Undecaprenyl-diphospho-N-acetylmuramoyl-(N-acetylglucosamine)-L-alanyl-gamma-D-glutamyl-L-lysyl-D-alanyl-D-alanine + UDP (R05662, EC 2.4.1.227). Catalysed by UDP-N-acetylglucosamine--N-acetylmuramyl-(pentapeptide) pyrophosphoryl-undecaprenol N-acetylglucosamine transferase: murG (TDE_1974).
* UDP-N-acetylmuramoyl-L-alanyl-D-glutamate => UDP-N-acetylmuramoyl-L-alanyl-gamma-D-glutamyl-meso-2,6-diaminopimelate. ATP + UDP-N-acetylmuramoyl-L-alanyl-D-glutamate + meso-2,6-Diaminoheptanedioate <=> ADP + Orthophosphate + UDP-N-acetylmuramoyl-L-alanyl-gamma-D-glutamyl-meso-2,6-diaminopimelate (R02788, EC 6.3.2.13). Catalysed by UDP-N-acetylmuramoyl-L-alanyl-D-glutamate--2,6-diaminopimelate ligase: TDE_0825.
* UDP-N-acetylmuramoyl-L-alanyl-gamma-D-glutamyl-meso-2,6-diaminopimelate + D-Alanyl-D-alanine => UDP-N-acetylmuramoyl-L-alanyl-D-glutamyl-6-carboxy-L-lysyl-D-alanyl-D-alanine. ATP + UDP-N-acetylmuramoyl-L-alanyl-gamma-D-glutamyl-meso-2,6-diaminopimelate + D-Alanyl-D-alanine <=> ADP + Orthophosphate + UDP-N-acetylmuramoyl-L-alanyl-D-glutamyl-6-carboxy-L-lysyl-D-alanyl-D-alanine (R04617, EC 6.3.2.10). Catalysed by UDP-N-acetylmuramoyl-tripeptide--D-alanyl-D-alanine ligase: murF.
* UDP-N-acetylmuramoyl-L-alanyl-D-glutamyl-6-carboxy-L-lysyl-D-alanyl-D-alanine + di-trans,poly-cis-Undecaprenyl phosphate => Undecaprenyl-diphospho-N-acetylmuramoyl-L-alanyl-D-glutamyl-meso-2,6-diaminopimeloyl-D-alanyl-D-alanine. UDP-N-acetylmuramoyl-L-alanyl-D-glutamyl-6-carboxy-L-lysyl-D-alanyl-D-alanine + di-trans,poly-cis-Undecaprenyl phosphate <=> UMP + Undecaprenyl-diphospho-N-acetylmuramoyl-L-alanyl-D-glutamyl-meso-2,6-diaminopimeloyl-D-alanyl-D-alanine (R05630, EC 2.7.8.13). Catalysed by phospho-N-acetylmuramoyl-pentapeptide-transferase: mraY.
* Undecaprenyl-diphospho-N-acetylmuramoyl-L-alanyl-D-glutamyl-meso-2,6-diaminopimeloyl-D-alanyl-D-alanine => Undecaprenyl-diphospho-N-acetylmuramoyl-(N-acetylglucosamine)-L-alanyl-D-glutamyl-meso-2,6-diaminopimeloyl-D-alanyl-D-alanine. Undecaprenyl-diphospho-N-acetylmuramoyl-L-alanyl-D-glutamyl-meso-2,6-diaminopimeloyl-D-alanyl-D-alanine + UDP-N-acetyl-alpha-D-glucosamine <=> Undecaprenyl-diphospho-N-acetylmuramoyl-(N-acetylglucosamine)-L-alanyl-D-glutamyl-meso-2,6-diaminopimeloyl-D-alanyl-D-alanine + UDP (R05032, EC 2.4.1.227). Catalysed by UDP-N-acetylglucosamine--N-acetylmuramyl-(pentapeptide) pyrophosphoryl-undecaprenol N-acetylglucosamine transferase: murG.
* UDP-N-acetyl-3-(1-carboxyvinyl)-D-glucosamine => UDP-N-acetylmuramate. UDP-N-acetylmuramate + NADP+ <=> UDP-N-acetyl-3-(1-carboxyvinyl)-D-glucosamine + NADPH + H+ (R03192, EC 1.3.1.98). Catalysed by UDP-N-acetylmuramate dehydrogenase: TDE_0093.
* D-Alanine <=> D-Alanyl-D-alanine. ATP + 2 D-Alanine <=> ADP + Orthophosphate + D-Alanyl-D-alanine (R01150, EC 6.3.2.4). Catalysed by D-alanine-D-alanine ligase: TDE_2385.
* trans,trans-Farnesyl diphosphate => di-trans,poly-cis-Undecaprenyl diphosphate. trans,trans-Farnesyl diphosphate + 8 Isopentenyl diphosphate <=> di-trans,poly-cis-Undecaprenyl diphosphate + 8 Diphosphate (R06447, EC 2.5.1.31). Catalysed by undecaprenyl diphosphate synthase: uppS (TDE_2344).
* di-trans,poly-cis-Undecaprenyl diphosphate => di-trans,poly-cis-Undecaprenyl phosphate. di-trans,poly-cis-Undecaprenyl diphosphate + H2O <=> di-trans,poly-cis-Undecaprenyl phosphate + Orthophosphate (R05627, EC 3.6.1.27). Catalysed by undecaprenyl-diphosphatase: TDE_0172.

## Other genes on the map
* TDE_1741: penicillin-binding protein [K05366; EC 2.4.99.28, 3.4.16.4]
* TDE_2143: penicillin-binding protein [K05367; EC 2.4.99.28]
* TDE_1352: penicillin-binding protein [K05515; EC 3.4.16.4]
* TDE_1314: penicillin-binding protein [K03587; EC 3.4.16.4]
* TDE_0979: penicillin binding protein [K07258; EC 3.4.16.4]
* TDE_2095: beta-lactamase, putative [K21469; EC 3.4.16.4]
* TDE_0633: D-alanyl-D-alanine carboxypeptidase, putative [K07260; EC 3.4.17.14]
